Gut microbiome atlas model msp_1378: Methane metabolism
Organism: unclassified Oscillibacter (metagenomic species pangenome msp_1378)
5 reactions.
The model file names no subsystems; reactions are grouped by the subsystem or pathway that their identifiers have in BiGG, VMH, KEGG or MetaCyc, so a group may be only a fragment of its pathway.

1. rxn03644, EC 5.-.-.-
   D-arabino-6-Phospho-hex-3-ulose <=> D-fructose-6-phosphate  (cytosol)

2. ATP:D-fructose-6-phosphate 1-phosphotransferase (rxn00545), EC 2.7.1.11
   ATP + D-fructose-6-phosphate => ADP + D-fructose-1,6-bisphosphate  (cytosol)

3. D-Fructose-1,6-bisphosphate D-glyceraldehyde-3-phosphate-lyase (rxn00786), EC 4.1.2.13
   D-fructose-1,6-bisphosphate <=> Glycerone-phosphate + Glyceraldehyde3-phosphate  (cytosol)

4. Hydrogen:(acceptor) oxidoreductase (rxn06299), EC 1.12.98.1
   Coenzyme F420 + H2 => Reduced coenzyme F420  (cytosol)

5. carbon-monoxide,water:ferredoxin oxidoreductase (rxn07189), EC 1.2.7.4
   H2O + CO + Oxidizedferredoxin <=> CO2 + 3 H+ + Reducedferredoxin  (cytosol)